Photosynthesis > photophosphorylation > linear electron flow > ferredoxin electron carrier activities
Spirodela polyrhiza, MapMan bin assignment (MapMan store resource 545)

Identifier: 1.1.5.1
Parent bin: Photosynthesis > photophosphorylation > linear electron flow
Child terms with annotated genes: Photosynthesis > photophosphorylation > linear electron flow > ferredoxin electron carrier activities > ferredoxin (Fd) targeted to NADP reduction (2); Photosynthesis > photophosphorylation > linear electron flow > ferredoxin electron carrier activities > ferredoxin (FdC) targeted to non-NADP reduction (1)

Photosynthesis > photophosphorylation > linear electron flow > ferredoxin electron carrier activities > ferredoxin (Fd) targeted to NADP reduction (2):
- spipo0g0003600
- spipo13g0011300

Photosynthesis > photophosphorylation > linear electron flow > ferredoxin electron carrier activities > ferredoxin (FdC) targeted to non-NADP reduction (1):
spipo3g0081600
